Gluconeogenesis in Agromyces mariniharenae

Class: Carbohydrate biosynthesis. Proteins placed by automatic annotation (unreviewed entries).

Member: phosphoenolpyruvate carboxykinase (GTP) (EC 4.1.1.32). Genes: pckG (FYC51_02220, A0A5S4V427)
  oxaloacetate + GTP = phosphoenolpyruvate + GDP + CO2 [RHEA:10388]
Member: fructose-bisphosphatase (EC 3.1.3.11). Genes: FYC51_13955 (A0A5S4UTP3), glpX (FYC51_13960, A0A5S4UVW0)
  beta-D-fructose 1,6-bisphosphate + H2O = beta-D-fructose 6-phosphate + phosphate [RHEA:11064]
Member: triose-phosphate isomerase (EC 5.3.1.1). Genes: tpiA (FYC51_16880, A0A5S4UW91)
  D-glyceraldehyde 3-phosphate = dihydroxyacetone phosphate [RHEA:18585]
Member: pyruvate carboxylase (EC 6.4.1.1). Genes: FYC51_18410 (A0A5S4V3L4)
  hydrogencarbonate + pyruvate + ATP = oxaloacetate + ADP + phosphate + H(+) [RHEA:20844]
